Glycogen metabolism in Sphaerospermopsis reniformis

Class: Glycan biosynthesis. Proteins placed by automatic annotation (unreviewed entries).

Other members. Genes: SR1949_17310 (A0A479ZVJ1)
